# Protein homeostasis > protein quality control > ER Quality Control (ERQC) machinery > BiP chaperone system > ERdj3B-BiP-SDF2 chaperone complex > co-chaperone component ERdj3a

Organism: Aquilegia oxysepala
Source: MapMan bin assignment (PLAZA 5.0)

Genes assigned to this bin (1):
- Aqoxy2G02796

Identifier: 19.1.1.2.1.2
Parent bin: Protein homeostasis > protein quality control > ER Quality Control (ERQC) machinery > BiP chaperone system > ERdj3B-BiP-SDF2 chaperone complex
